EMBL GEMs Desulfobacter vibrioformis DSM 8776: Alternate Carbon Metabolism
Organism: Desulfobacter vibrioformis DSM 8776
47 reactions and 54 genes.
The model file names no subsystems; reactions are grouped by the subsystem or pathway that their identifiers have in BiGG, VMH, KEGG or MetaCyc, so a group may be only a fragment of its pathway.

- 5-Dehydro-D-gluconate + H+ + NADPH ⇌ D-Gluconate + NADP+ in the cytosol. 5-dehydro-D-gluconate reductase (EC 1.1.1.69), encoded by WP_051957887.1.
- D-Ribulose 5-phosphate ⇌ D-Arabinose 5-phosphate in the cytosol. Arabinose-5-phosphate isomerase (EC 5.3.1.13), encoded by WP_035239979.1.
- 1,4-alpha-D-glucan → Maltohexaose in the cytosol. Alpha-amylase, encoded by WP_035239692.1.
- Maltohexaose + Phosphate ⇌ D-Glucose 1-phosphate + Maltopentaose in the cytosol. Maltodextrin phosphorylase (maltohexaose) (EC 2.4.1.1), no gene assigned.
- Maltopentaose + Phosphate ⇌ D-Glucose 1-phosphate + Maltotetraose in the cytosol. Maltodextrin phosphorylase (maltopentaose) (EC 2.4.1.1), no gene assigned.
- D-Glucose 1-phosphate ⇌ D-Glucose 6-phosphate in the cytosol. Phosphoglucomutase (EC 5.4.2.5), encoded by WP_035242587.1.
- H2O + Maltotetraose → D-Glucose + Maltotriose in the cytosol. Maltodextrin glucosidase (maltotetraose), no gene assigned.
- H2O + Maltotriose → D-Glucose + Maltose in the cytosol. Maltodextrin glucosidase (maltotriose) (EC 3.2.1.20), no gene assigned.
- Trehalose ⇌ Maltose in the cytosol. Maltose trehalose isomerase (EC 5.4.99.16), encoded by WP_035238036.1.
- N-acetylmuramate 6-phosphate + H2O → N-Acetyl-D-glucosamine 6-phosphate + D-Lactate in the cytosol. N-acetylmuramate 6-phosphate hydrolase (EC 4.2.1.126), no gene assigned.
- Methanol + NAD+ ⇌ Formaldehyde + H+ + NADH in the cytosol. Alcohol dehydrogenase (methanol) (EC 1.1.1.244), encoded by WP_035239358.1.
- H2O + NAD+ + Phenylacetaldehyde ⇌ 2 H+ + NADH + Phenylacetic acid in the cytosol. Aldehyde dehydrogenase (phenylacetaldehyde, NAD) (EC 1.2.1.5), encoded by WP_035239687.1.
- ATP + CoA + Phenylacetic acid → AMP + Phenylacetyl-CoA + Diphosphate in the cytosol. Phenylacetate-CoA ligase (EC 6.2.1.30), encoded by WP_035235389.1 or WP_035236779.1 or WP_035241900.1.
- Butanal + H2O + NAD+ → Butyrate (n-C4:0) + 2 H+ + NADH in the cytosol. Aldehyde dehydrogenase (butanal, NAD), encoded by WP_035239687.1.
- D Arabinose ⇌ D-Ribulose in the cytosol. L-fucose isomerase (EC 5.3.1.3), encoded by WP_035241892.1.
- H2O + Cyclic diguanosine monophosphate → H+ + 5-Phosphoguanylyl(3->5)guanosine in the cytosol. 3,5-cyclic-nucleotide phosphodiesterase, encoded by WP_035235253.1 or WP_035235831.1 or WP_035236032.1 or WP_035236742.1 or WP_035237124.1 or WP_035237920.1 or WP_035238313.1 or WP_035239547.1 or WP_051957901.1 or WP_051958024.1 or WP_051958034.1.
- Cytidine + H2O → Cytosine + D-Ribose in the cytosol. Cytidine hydrolase (EC 3.2.2.8), no gene assigned.
- ATP + D-Ribose → ADP + H+ + Alpha-D-Ribose 5-phosphate in the cytosol. Ribokinase (EC 2.7.1.15), encoded by WP_035242594.1.
- D-tartrate → H2O + Oxaloacetate in the cytosol. D(-)-tartrate dehydratase (EC 4.2.1.81), encoded by WP_035236232.1.
- Glycerol + NAD+ → Dihydroxyacetone + H+ + NADH in the cytosol. Glycerol dehydrogenase (EC 1.1.1.6), encoded by WP_035238373.1.
- ATP + Glycerol → ADP + Glycerol 3-phosphate + H+ in the cytosol. Glycerol kinase (EC 2.7.1.30), encoded by WP_035238025.1.
- Glycerol 3-phosphate + NADP+ ⇌ Dihydroxyacetone phosphate + H+ + NADPH in the cytosol. Glycerol-3-phosphate dehydrogenase (NADP) (EC 1.1.1.94), encoded by WP_035240594.1.
- Dihydroxyacetone phosphate + H2O → Dihydroxyacetone + Phosphate in the cytosol. Alkaline phosphatase (EC 3.1.3.2), encoded by WP_035240654.1.
- H+ + Hydroxypyruvate + NADH → (R)-Glycerate + NAD+ in the cytosol. Hydroxypyruvate reductase (NADH) (EC 1.1.1.81), encoded by WP_035236530.1 or WP_035237114.1 or WP_035241251.1.
- Myo-Inositol + NADP+ ⇌ H+ + NADPH + 2-Inosose in the cytosol. Ketoinositol reductase, no gene assigned.
- H2O + L-Lactaldehyde + NAD+ → 2 H+ + L-Lactate + NADH in the cytosol. Lactaldehyde dehydrogenase (EC 1.2.1.22), encoded by WP_035239687.1.
- H+ + L-Lactaldehyde + NADH ⇌ (S)-Propane-1,2-diol + NAD+ in the cytosol. Lacaldehyde reductase (S-propane-1,2-diol forming) (EC 1.1.1.77), no gene assigned.
- 2-Methylcitrate → Cis-2-Methylaconitate + H2O in the cytosol. 2-methylcitrate dehydratase (EC 4.2.1.79), no gene assigned.
- Cis-2-Methylaconitate + H2O ⇌ Methylisocitrate in the cytosol. 2-methylisocitrate dehydratase (EC 4.2.1.99), encoded by WP_035237830.1 or WP_035239102.1.
- H2O + 2-Oxopent-4-enoate → 4-Hydroxy-2-oxopentanoate in the cytosol. 2-oxopent-4-enoate hydratase (EC 4.2.1.80), no gene assigned.
- 4-Hydroxy-2-oxopentanoate → Acetaldehyde + Pyruvate in the cytosol. 4-hydroxy-2-oxopentanoate aldolase (EC 4.1.3.39), encoded by WP_035238792.1.
- Acetaldehyde + H2O + NAD+ → Acetate + 2 H+ + NADH in the cytosol. Aldehyde dehydrogenase (acetaldehyde, NAD) (EC 1.2.1.5), encoded by WP_035238996.1 or WP_035239312.1 or WP_035239687.1.
- 2-Phosphoglycolate + H2O → Glycolate + Phosphate in the cytosol. Phosphoglycolate phosphatase (EC 3.1.3.18), encoded by WP_035242631.1.
- Glycolate + Menaquinone 8 → Glyoxylate + Menaquinol 8 in the cytosol. Glycolate oxidase, encoded by WP_035239519.1 and WP_035239522.1.
- D-Mannose 1-phosphate ⇌ D-Mannose 6-phosphate in the cytosol. Phosphomannomutase (EC 5.4.2.8), encoded by WP_035237797.1.
- D-Mannose 6-phosphate ⇌ D-Fructose 6-phosphate in the cytosol. Mannose-6-phosphate isomerase (EC 5.3.1.8), encoded by WP_035236889.1 or WP_035238827.1.
- H2O + Sucrose → D-Fructose + D-Glucose in the cytosol. Sucrose hydrolyzing enzyme (EC 3.2.1.48), no gene assigned.
- ATP + D-Fructose → ADP + D-Fructose 6-phosphate + H+ in the cytosol. Hexokinase (D-fructose:ATP) (EC 2.7.1.4), encoded by WP_035238038.1.
- L-tartrate → H2O + Oxaloacetate in the cytosol. L(+)-tartrate dehydratase (EC 4.2.1.32), encoded by WP_035239927.1 and WP_035239929.1.
- H2O + Trehalose → 2 D-Glucose in the cytosol. Alpha,alpha-trehalase (EC 3.2.1.28), no gene assigned.
- UDPglucose ⇌ UDPgalactose in the cytosol. UDPglucose 4-epimerase (EC 5.1.3.2), encoded by WP_035236372.1 or WP_035236398.1 or WP_035237587.1 or WP_035239316.1 or WP_035240160.1.
- H2O + Uridine → D-Ribose + Uracil in the cytosol. Uridine hydrolase (EC 3.2.2.3), no gene assigned.
- (S)-3-Methyl-2-oxopentanoate + CoA + Ferredoxin (oxidized form 4:2) ⇌ CO2 + H+ + 2-Methylbutanoyl-CoA + Ferredoxin (reduced form 4:2) in the cytosol. 3-methyl-2-oxopentanoate dehydrogenase (ferredoxin), no gene assigned.
- ATP + CoA + Propionate (n-C3:0) → ADP + Phosphate + Propanoyl-CoA in the cytosol. Acetate-CoA ligase (ADP-forming) (EC 6.2.1.13), encoded by WP_035239235.1.
- Propanoyl-CoA + Succinate → Propionate (n-C3:0) + Succinyl-CoA in the cytosol. Propanoyl-CoA: succinate CoA-transferase (EC 2.8.3.1), encoded by WP_035237855.1.
- ADP + Propanoyl phosphate ⇌ ATP + Propionate (n-C3:0) in the cytosol. Propionate kinase (EC 2.7.2.15), encoded by WP_035239225.1.
- Phosphate + Propanoyl-CoA → CoA + Propanoyl phosphate in the cytosol. Phosphate acetyltransferase (EC 2.3.1.8), encoded by WP_035238512.1.